# Araip.5R38D targets

Organism: Arachis ipaensis
Source: PlantRegMap
Method: promoter scan with the factor's binding motif, no further support

Genes with the motif in their promoter (1022):
Araip.00813, Araip.01TZE, Araip.02D91, Araip.03EEP, Araip.03EGE, Araip.05GPN, Araip.05QPW, Araip.0612H, Araip.07QVC, Araip.07TX1, Araip.08MMK, Araip.09LNU, Araip.0BH7D, Araip.0CJ5Z, Araip.0CW1D, Araip.0DI0L, Araip.0EQ2M, Araip.0FE7Y, Araip.0G2YJ, Araip.0H2X8, Araip.0I6KS, Araip.0IS4B, Araip.0KH5K, Araip.0L4BG, Araip.0LA9D,
Araip.0PA69, Araip.0Q1LT, Araip.0Q45B, Araip.0SN25, Araip.0U7T7, Araip.0V0Z8, Araip.0YB7K, Araip.0Z0A6, Araip.11643, Araip.11SIA, Araip.14LC2, Araip.1618Q, Araip.16IPC, Araip.16V3I, Araip.18PQK, Araip.1BW2Z, Araip.1BW4F, Araip.1CD6X, Araip.1H2FT, Araip.1IH2T, Araip.1IV2T, Araip.1J1QP, Araip.1J28K, Araip.1MD46, Araip.1PX6A,
Araip.1T8ET, Araip.1TV32, Araip.1U5CY, Araip.1VN7N, Araip.1X0LL, Araip.1ZF0B, Araip.211V1, Araip.21QV3, Araip.21ZQM, Araip.222D3, Araip.24XA5, Araip.26HXI, Araip.2726P, Araip.28KH8, Araip.28WNV, Araip.294KR, Araip.29533, Araip.29IJS, Araip.29PU4, Araip.29WLV, Araip.2B5R4, Araip.2CB81, Araip.2F1GS, Araip.2F3TL, Araip.2FA65,
Araip.2G3MC, Araip.2IF83, Araip.2MV7J, Araip.2MY0H, Araip.2NZ7S, Araip.2S1Q2, Araip.2TH8D, Araip.30GLH, Araip.317UV, Araip.31LDH, Araip.34P6W, Araip.36VF9, Araip.371SR, Araip.37F7Z, Araip.3815Q, Araip.389PD, Araip.39CRJ, Araip.39E6W, Araip.39I4K, Araip.3D5V7, Araip.3DN9J, Araip.3E5FJ, Araip.3F9PG, Araip.3FA1A, Araip.3H8P1,
Araip.3IA5A, Araip.3J2SA, Araip.3N29E, Araip.3Q4IK, Araip.3Q6B2, Araip.3R4ML, Araip.3S8HT, Araip.3TL5Q, Araip.3U3N5, Araip.3W52A, Araip.402GB, Araip.413XT, Araip.44DMF, Araip.44MN6, Araip.44P1W, Araip.44VYU, Araip.44XZH, Araip.457NK, Araip.45JH8, Araip.45QUC, Araip.47BGG, Araip.47M8G, Araip.47YQM, Araip.49P2Y, Araip.4D0TN,
Araip.4D681, Araip.4F069, Araip.4K088, Araip.4L2W6, Araip.4L6TQ, Araip.4P18L, Araip.4P6HT, Araip.4R068, Araip.4RS4D, Araip.4U431, Araip.4V4SU, Araip.4X410, Araip.52AKB, Araip.52J1B, Araip.531TE, Araip.53IEU, Araip.53URR, Araip.545CY, Araip.54UE2, Araip.5582Q, Araip.5593X, Araip.56520, Araip.568BC, Araip.57K1T, Araip.57K2F,
Araip.59E1I, Araip.59R6B, Araip.5CZ5R, Araip.5E6Y7, Araip.5FF6E, Araip.5HW0A, Araip.5J54K, Araip.5J704, Araip.5L3CH, Araip.5N9VX, Araip.5PR25, Araip.5TN38, Araip.5V540, Araip.5XH6P, Araip.5XV5W, Araip.5YB59, Araip.5Z1NX, Araip.5Z7Y8, Araip.5ZQ8X, Araip.60E4I, Araip.60KBF, Araip.60QH4, Araip.60QII, Araip.61H7R, Araip.620ZB,
Araip.62L3N, Araip.6344A, Araip.634WB, Araip.63A67, Araip.646BV, Araip.64A0F, Araip.64GPS, Araip.654K0, Araip.661VQ, Araip.664WZ, Araip.66MK2, Araip.66P00, Araip.66VDA, Araip.67DP4, Araip.686TC, Araip.68IV5, Araip.68SYR, Araip.68XIP, Araip.6B24B, Araip.6CT0Z, Araip.6D8Q6, Araip.6DU66, Araip.6F7K8, Araip.6FH8U, Araip.6IR1T,
Araip.6J97Z, Araip.6L2F2, Araip.6M70V, Araip.6N3M4, Araip.6S3DY, Araip.6W578, Araip.703G2, Araip.713R1, Araip.718Y6, Araip.71AFM, Araip.7288V, Araip.72QU0, Araip.742BS, Araip.74MV6, Araip.74Y1D, Araip.75D6G, Araip.75J5S, Araip.75JSS, Araip.77C94, Araip.77QU1, Araip.78J7Z, Araip.7BY80, Araip.7BZ5Z, Araip.7C183, Araip.7C20W,
Araip.7C64M, Araip.7C8I1, Araip.7D21N, Araip.7D99U, Araip.7EN7C, Araip.7F9G9, Araip.7GA3X, Araip.7K04X, Araip.7K4V2, Araip.7K8EP, Araip.7KZ5D, Araip.7PF4W, Araip.7Q5S6, Araip.7SQ81, Araip.7T2XU, Araip.7T4CY, Araip.7V9MI, Araip.7VS46, Araip.7Z0A3, Araip.80FFF, Araip.8213F, Araip.837LF, Araip.83XH1, Araip.86EAD, Araip.87KKE,
Araip.87ZS2, Araip.880AZ, Araip.882QD, Araip.888FF, Araip.893WA, Araip.89A9Z, Araip.89K0D, Araip.89MY9, Araip.8AS8B, Araip.8B2K9, Araip.8B5HD, Araip.8DI3L, Araip.8G10D, Araip.8HP2H, Araip.8IF0M, Araip.8J4LB, Araip.8JT7F, Araip.8M10I, Araip.8M6ZT, Araip.8MC16, Araip.8N10C, Araip.8PX5J, Araip.8U122, Araip.8VN1R, Araip.8W57D,
Araip.8X2JQ, Araip.8YC3H, Araip.8Z0XR, Araip.8Z22U, Araip.92AJE, Araip.94J2H, Araip.95H9I, Araip.97J71, Araip.97MNU, Araip.98SU9, Araip.98XCL, Araip.99BCW, Araip.99CEF, Araip.99LV6, Araip.9BH7J, Araip.9E60R, Araip.9EA53, Araip.9F1CK, Araip.9F52R, Araip.9G8CD, Araip.9H0PH, Araip.9H9EY, Araip.9I6MP, Araip.9K0V2, Araip.9NG64,
Araip.9TJ4Z, Araip.9UZ34, Araip.9V0W5, Araip.9X0EY, Araip.A0ZLD, Araip.A108F, Araip.A136V, Araip.A1HUQ, Araip.A1KCE, Araip.A1LLW, Araip.A2Q4V, Araip.A337E, Araip.A4Y4Y, Araip.A502G, Araip.A50DX, Araip.A54EI, Araip.A5ANI, Araip.A5TFY, Araip.A66TN, Araip.A6G1N, Araip.A6R8X, Araip.A74X8, Araip.A7BN4, Araip.A7VPV, Araip.A9HUB,
Araip.A9V22, Araip.AB8CC, Araip.AI5IG, Araip.AI9Y2, Araip.AK97D, Araip.ALA1T, Araip.AQC51, Araip.AU1XF, Araip.AV6R9, Araip.AWT80, Araip.AY1EZ, Araip.AZ45D, Araip.AZX8X, Araip.B00X5, Araip.B1KG7, Araip.B2ESJ, Araip.B37W0, Araip.B3QST, Araip.B3TYP, Araip.B4VYR, Araip.B5SML, Araip.B5XHT, Araip.B7UAE, Araip.B7VXZ, Araip.B817E,
Araip.B8ACP, Araip.B8KUK, Araip.BB10H, Araip.BCA1E, Araip.BCN6D, Araip.BE46A, Araip.BF4QJ, Araip.BF9RD, Araip.BFF3A, Araip.BG45W, Araip.BI64Q, Araip.BJ9CF, Araip.BKS1A, Araip.BQJ1F, Araip.BSM4X, Araip.BTB7N, Araip.BU5J8, Araip.BWV28, Araip.BZ6KT, Araip.BZW38, Araip.C1BEJ, Araip.C1BTX, Araip.C1GAZ, Araip.C1VZN, Araip.C4B0R,
Araip.C51U8, Araip.C56IQ, Araip.C57SI, Araip.C7V36, Araip.C8JUY, Araip.CD3NC, Araip.CD8RW, Araip.CDM9V, Araip.CE2X9, Araip.CEV93, Araip.CG1I7, Araip.CH767, Araip.CJH2X, Araip.CKT31, Araip.CLW13, Araip.CM6ZV, Araip.CQ3T4, Araip.CV8RW, Araip.CW34G, Araip.CXK95, Araip.D28J9, Araip.D3HJU, Araip.D3PAW, Araip.D61N3, Araip.D6Z0F,
Araip.D70AK, Araip.D7CHQ, Araip.D7MXM, Araip.D8BPB, Araip.D8IN0, Araip.D9ILI, Araip.DB7VH, Araip.DE7NV, Araip.DEB1S, Araip.DF1A3, Araip.DHN5F, Araip.DK04C, Araip.DK2G7, Araip.DSE74, Araip.DTE4E, Araip.DW29V, Araip.DXB8W, Araip.DY4TJ, Araip.DYY70, Araip.E0DRL, Araip.E0XSD, Araip.E28IS, Araip.E43D4, Araip.E6QJ8, Araip.E7EHV,
Araip.E7TT5, Araip.E8C38, Araip.E9KQ7, Araip.EEC58, Araip.EF3MF, Araip.EH83E, Araip.EI0W5, Araip.EI203, Araip.EI20A, Araip.EII3L, Araip.EIX9G, Araip.EL06X, Araip.EMZ9F, Araip.EN4UY, Araip.EP7H5, Araip.EP7K3, Araip.EQ8I1, Araip.EQ9JZ, Araip.ER1FK, Araip.ESM1V, Araip.EW8JN, Araip.EWY33, Araip.EX9W9, Araip.F05V5, Araip.F1SAT,
Araip.F2C6N, Araip.F3I8X, Araip.F41IP, Araip.F58ZW, Araip.F5H9F, Araip.FB6WT, Araip.FC11X, Araip.FE4L6, Araip.FG5GV, Araip.FI3VK, Araip.FK11I, Araip.FK8A4, Araip.FL27H, Araip.FLM0P, Araip.FMT36, Araip.FN0M9, Araip.FP2K2, Araip.FR6JP, Araip.FRS9U, Araip.FT1N4, Araip.FUR3L, Araip.FW2PT, Araip.FXK0T, Araip.FY40B, Araip.FZ5NH,
Araip.G01FG, Araip.G156S, Araip.G19NJ, Araip.G25KD, Araip.G3FUL, Araip.G3PD3, Araip.G3RDD, Araip.G4TIU, Araip.G638T, Araip.G7PZ9, Araip.G982V, Araip.GAW68, Araip.GC64A, Araip.GDR9G, Araip.GFH66, Araip.GHX0T, Araip.GNN15, Araip.GT6PV, Araip.GV8P6, Araip.GVH79, Araip.GYV1E, Araip.GZ5CH, Araip.H0MMX, Araip.H1RUP, Araip.H38PI,
Araip.H3ZWN, Araip.H4E0W, Araip.H4UE8, Araip.H51XA, Araip.H52C0, Araip.H54K8, Araip.H5C9H, Araip.H8TGQ, Araip.H8Z58, Araip.HA1N2, Araip.HF5JQ, Araip.HG5A7, Araip.HM0PY, Araip.HM1IB, Araip.HP56P, Araip.HQ2S1, Araip.HRH30, Araip.HT6MM, Araip.HTL3Q, Araip.HX3N0, Araip.HXT1B, Araip.HY6NZ, Araip.HYF2W, Araip.I0NDZ, Araip.I42G5,
Araip.I47T4, Araip.I4KCL, Araip.I5GFF, Araip.I5IQS, Araip.I5NUF, Araip.I5Q0C, Araip.I5UEL, Araip.I6HFL, Araip.I6KEH, Araip.I6KFJ, Araip.I73VG, Araip.I79XP, Araip.I7XUT, Araip.I9LCR, Araip.I9TR1, Araip.IB3M3, Araip.IBG9Y, Araip.ID7EL, Araip.IEA5E, Araip.IH9DT, Araip.IKQ5X, Araip.ILI3K, Araip.IN65G, Araip.IRX6E, Araip.IU8VZ,
Araip.J0KBV, Araip.J0R9C, Araip.J209A, Araip.J4GGV, Araip.J4NBS, Araip.J5E0R, Araip.J6Z9J, Araip.J79NL, Araip.J8JRL, Araip.J9UJ5, Araip.JA2G4, Araip.JB2V9, Araip.JBQ86, Araip.JCX8D, Araip.JFP77, Araip.JG29K, Araip.JG351, Araip.JG5RP, Araip.JG6CB, Araip.JI3BD, Araip.JI6YF, Araip.JK8W3, Araip.JKW2I, Araip.JMK7Q, Araip.JNJ3X,
Araip.JNR6T, Araip.JNW7G, Araip.JP61T, Araip.JPK9F, Araip.JQ179, Araip.JQ1G2, Araip.JQ4PF, Araip.JR3QJ, Araip.JSE66, Araip.JSZ6P, Araip.JT7PK, Araip.JV4PG, Araip.JVL4R, Araip.JZV3C, Araip.K12W7, Araip.K2GUG, Araip.K30XV, Araip.K56L2, Araip.K5LLB, Araip.K622H, Araip.K6R63, Araip.K6RXL, Araip.K76YL, Araip.K890U, Araip.K8PJZ,
Araip.KBA16, Araip.KDH9N, Araip.KG95D, Araip.KKW73, Araip.KLW2M, Araip.KNL8J, Araip.KQ45Q, Araip.KQP8V, Araip.KR9JU, Araip.KTB45, Araip.KWS0H, Araip.KY3KX, Araip.L0N9A, Araip.L0RYA, Araip.L1MJA, Araip.L2NQZ, Araip.L4UH5, Araip.L56JQ, Araip.L60DL, Araip.L6DBS, Araip.L71IU, Araip.L79BX, Araip.L7H39, Araip.L85CE, Araip.L8U1N,
Araip.L8UGT, Araip.L91K6, Araip.LAN0P, Araip.LB4AY, Araip.LBP72, Araip.LEG4Y, Araip.LGV9A, Araip.LH3AA, Araip.LH9ET, Araip.LJA89, Araip.LL96K, Araip.LLM72, Araip.LLX1Z, Araip.LN992, Araip.LQ4DZ, Araip.LQQ2K, Araip.LU736, Araip.LUC9A, Araip.LV2K7, Araip.LV4HE, Araip.LYL70, Araip.M09FU, Araip.M1RTA, Araip.M20GZ, Araip.M24K1,
Araip.M2EF2, Araip.M42QY, Araip.M5E56, Araip.M5ZXN, Araip.M6SSE, Araip.M6WYG, Araip.M7E1H, Araip.M7JA9, Araip.M7N1F, Araip.M7N9C, Araip.M8E98, Araip.M9BU1, Araip.MAD23, Araip.MG5MI, Araip.MJ612, Araip.MLW7G, Araip.MMG8G, Araip.MMV43, Araip.MPI7G, Araip.MR2TJ, Araip.MS2G4, Araip.MXY7L, Araip.MY0HQ, Araip.N0GTC, Araip.N12FG,
Araip.N1RTY, Araip.N253Z, Araip.N37QM, Araip.N482C, Araip.N4R7Y, Araip.N5DPA, Araip.N7IGZ, Araip.N8DM3, Araip.N8NYX, Araip.N92ZX, Araip.N9DPA, Araip.NF0H7, Araip.NF8C1, Araip.NFF60, Araip.NG8TV, Araip.NHB47, Araip.NI8V0, Araip.NJ5PC, Araip.NN2SD, Araip.NNT6D, Araip.NP0E3, Araip.NQP0X, Araip.NQT6T, Araip.NR6HP, Araip.NS1DG,
Araip.NU3NI, Araip.NV4Z5, Araip.NXW1H, Araip.P054X, Araip.P0TWG, Araip.P2S3T, Araip.P35BF, Araip.P3AY9, Araip.P4BU2, Araip.P5MFH, Araip.P70G5, Araip.P802P, Araip.P8588, Araip.P9S8U, Araip.PBH8Z, Araip.PBJ97, Araip.PF1C2, Araip.PJ2AX, Araip.PJ5UL, Araip.PM669, Araip.PN75Z, Araip.PN8UI, Araip.PPB83, Araip.PQ8MT, Araip.PS98H,
Araip.PT4G7, Araip.PYL12, Araip.PZ9K3, Araip.Q1BR2, Araip.Q1UCS, Araip.Q2MYI, Araip.Q3IAU, Araip.Q3U94, Araip.Q3UXH, Araip.Q4ECM, Araip.Q5431, Araip.Q5U4J, Araip.Q65SS, Araip.Q6KXG, Araip.Q6R65, Araip.Q6YMK, Araip.Q85BX, Araip.Q865J, Araip.Q8AGF, Araip.Q8Y00, Araip.QA018, Araip.QB0G5, Araip.QB1DK, Araip.QC3Z6, Araip.QG9WY,
Araip.QH04E, Araip.QHP7R, Araip.QKB7K, Araip.QL4LD, Araip.QP89C, Araip.QRK37, Araip.QT8AM, Araip.QU8Y1, Araip.QUP58, Araip.QW7N2, Araip.QWN98, Araip.QXI8C, Araip.R0RBL, Araip.R14DN, Araip.R19MM, Araip.R1CPL, Araip.R2KUU, Araip.R34I7, Araip.R36GL, Araip.R3TVX, Araip.R3WT8, Araip.R461U, Araip.R4I7B, Araip.R5RAG, Araip.R61BH,
Araip.R6G70, Araip.R7UJS, Araip.R8A3S, Araip.R8S7E, Araip.R8WCI, Araip.RA7T5, Araip.RAU96, Araip.RB0FW, Araip.RF9Z4, Araip.RL3D3, Araip.RMP9J, Araip.RNS8D, Araip.RNY3D, Araip.RQ18Z, Araip.RQV81, Araip.RTJ8L, Araip.RU4HV, Araip.RUD0N, Araip.RV1BG, Araip.RV2PL, Araip.RX5UG, Araip.S0TMN, Araip.S1GVB, Araip.S49NH, Araip.S4T15,
Araip.S4VWA, Araip.S5Q3A, Araip.S652U, Araip.S7MAI, Araip.S8SZE, Araip.S90FS, Araip.S95J4, Araip.SA442, Araip.SAW4M, Araip.SB6R7, Araip.SBV0J, Araip.SC81T, Araip.SD3KX, Araip.SDR89, Araip.SEQ59, Araip.SG1MJ, Araip.SI1H8, Araip.SJE5I, Araip.SLU04, Araip.SM08A, Araip.SQW86, Araip.SS2UD, Araip.SS61C, Araip.SS7EV, Araip.SW2WM,
Araip.SWG9K, Araip.SXN7B, Araip.SYM3I, Araip.SZ9NZ, Araip.T1WVL, Araip.T2M3M, Araip.T2RUM, Araip.T3MTJ, Araip.T4IG6, Araip.T7CZ1, Araip.T8VVL, Araip.TE4CX, Araip.TE5X8, Araip.TEG6F, Araip.TF6DK, Araip.TH1R0, Araip.TI8FQ, Araip.TK177, Araip.TK84U, Araip.TK9L2, Araip.TL0AY, Araip.TPC1P, Araip.TPU95, Araip.TQ4R9, Araip.TSC1G,
Araip.TTR3L, Araip.TTW3S, Araip.TUB1K, Araip.TUN73, Araip.TUQ7N, Araip.TV0MF, Araip.TVA39, Araip.TY7Z5, Araip.TYA8W, Araip.U07PR, Araip.U0GR3, Araip.U0I9X, Araip.U162Z, Araip.U28CK, Araip.U2VGL, Araip.U30M2, Araip.U4S44, Araip.U4VFI, Araip.U73QL, Araip.U78ME, Araip.U8UTV, Araip.U92U4, Araip.U9WZ6, Araip.UBP04, Araip.UD7RQ,
Araip.UDC3Q, Araip.UDY7U, Araip.UFN92, Araip.UG2FU, Araip.UN3P4, Araip.US434, Araip.US4K5, Araip.UWF1Y, Araip.UWH2N, Araip.UXM20, Araip.V0CRV, Araip.V0N49, Araip.V1U21, Araip.V2E5M, Araip.V2FS7, Araip.V2H41, Araip.V5NIN, Araip.V5VZB, Araip.V6K3A, Araip.V6MHD, Araip.V8DA0, Araip.V8EYX, Araip.V8WFA, Araip.VA01H, Araip.VC1PN,
Araip.VC2I3, Araip.VC8PH, Araip.VFW02, Araip.VG1UA, Araip.VGA2E, Araip.VGI1V, Araip.VJP4M, Araip.VLB39, Araip.VN0JI, Araip.VN4XJ, Araip.VSM0J, Araip.VT36N, Araip.VT4Q1, Araip.VUD15, Araip.VV837, Araip.VVF66, Araip.VWN4D, Araip.VYF0E, Araip.W0H6M, Araip.W1ASW, Araip.W3EAY, Araip.W3LMR, Araip.W3YWM, Araip.W40T4, Araip.W69JT,
Araip.W6AR2, Araip.W6HCI, Araip.W6VVQ, Araip.W6ZVI, Araip.W8VS3, Araip.WB0AG, Araip.WB71X, Araip.WB8ID, Araip.WH3CQ, Araip.WH3YP, Araip.WH9XR, Araip.WJ6IJ, Araip.WLV74, Araip.WNU1M, Araip.WRS65, Araip.WVF03, Araip.WZJ5F, Araip.X0CYU, Araip.X2AQN, Araip.X33WA, Araip.X38MK, Araip.X3SFR, Araip.X56Z8, Araip.X5FJ7, Araip.X5J07,
Araip.X8EK5, Araip.XAB60, Araip.XG52S, Araip.XHB2P, Araip.XI4TD, Araip.XK3E2, Araip.XK3WT, Araip.XKV67, Araip.XN1E0, Araip.XND06, Araip.XR1MP, Araip.XR2X9, Araip.XTZ68, Araip.XVI7X, Araip.XW0SJ, Araip.XXN99, Araip.Y3A7I, Araip.Y3DX3, Araip.Y5AAV, Araip.Y5VT5, Araip.Y65HX, Araip.Y6GWP, Araip.Y71X3, Araip.Y9XZZ, Araip.YA1SW,
Araip.YA3QS, Araip.YA3V2, Araip.YDM5F, Araip.YFE02, Araip.YGW6A, Araip.YHU92, Araip.YJY2H, Araip.YKB0P, Araip.YKC6R, Araip.YLS1J, Araip.YN0DS, Araip.YN1XP, Araip.YN359, Araip.YPX45, Araip.YQ03N, Araip.YS5WK, Araip.YX0FE, Araip.YX9DS, Araip.YZ3J1, Araip.Z00HM, Araip.Z0LKW, Araip.Z0Z1W, Araip.Z1BSJ, Araip.Z22W3, Araip.Z3978,
Araip.Z3G4D, Araip.Z4FB8, Araip.Z58AS, Araip.Z5G6Y, Araip.Z5XRR, Araip.Z7VIB, Araip.Z8ES3, Araip.ZA2G7, Araip.ZA2YT, Araip.ZAA0B, Araip.ZBR13, Araip.ZF8FB, Araip.ZGL25, Araip.ZI03B, Araip.ZJW3N, Araip.ZKK01, Araip.ZR190, Araip.ZRN6A, Araip.ZTS6P, Araip.ZUH2K, Araip.ZW3NP, Araip.ZZ07E
